A KEGG organism pathway
Organism: Ferroplasma acidarmanus (Prokaryotes > Archaea > Thermoplasmatota > Ferroplasma)
Derived from the reference map by orthology, which does not show that the pathway is active here.

## Reaction sequence 1 (genes listed for only part of it)
Step 1: Acetyl-CoA + Oxaloacetate <=> Citrate. Citrate + CoA <=> Acetyl-CoA + H2O + Oxaloacetate (R00351, EC 2.3.3.1). Catalysed by citrate synthase: FACI_IFERC01G0185, FACI_IFERC01G0249.
Step 2: Citrate <=> cis-Aconitate. Citrate <=> cis-Aconitate + H2O (R01325, EC 4.2.1.3). Catalysed by aconitate hydratase A / 2-methylisocitrate dehydratase: FACI_IFERC01G1728.
Step 3: cis-Aconitate <=> Isocitrate. Isocitrate <=> cis-Aconitate + H2O (R01900, EC 4.2.1.3). Catalysed by aconitate hydratase A / 2-methylisocitrate dehydratase: FACI_IFERC01G1728.
Step 4: Isocitrate => Glyoxylate. Reaction R00479. No gene is listed for this step.
Step 5: Acetyl-CoA + Glyoxylate => (S)-Malate. Reaction R00472 or R00473 then R10612. No gene is listed for this step.
Step 6: (S)-Malate <=> Oxaloacetate. (S)-Malate + NAD+ <=> Oxaloacetate + NADH + H+ (R00342, EC 1.1.1.37). Catalysed by malate dehydrogenase: FACI_IFERC01G1744.

## Further reactions
* Acetyl-CoA => Acetoacetyl-CoA. 2 Acetyl-CoA <=> CoA + Acetoacetyl-CoA (R00238, EC 2.3.1.9). Catalysed by acetyl-CoA C-acetyltransferase: FACI_IFERC01G0323, FACI_IFERC01G0660, FACI_IFERC01G1028.
* (R)-Methylmalonyl-CoA <=> Succinyl-CoA (R00833, EC 5.4.99.2). Catalysed by methylmalonyl-CoA mutase, N-terminal domain: FACI_IFERC01G1290.
* 2-Phosphoglycolate => Glycolate. 2-Phosphoglycolate + H2O <=> Glycolate + Orthophosphate (R01334, EC 3.1.3.18). Catalysed by phosphoglycolate phosphatase: FACI_IFERC01G1405.
* Glycolate + Oxygen <=> Glyoxylate + Hydrogen peroxide (R00475, EC 1.1.3.15). Catalysed by glycolate dehydrogenase FAD-linked subunit: FACI_IFERC01G0214.
* Glyoxylate + L-Glutamate => 2-Oxoglutarate + Glycine. Glycine + 2-Oxoglutarate <=> Glyoxylate + L-Glutamate (R00372, EC 2.6.1.-). Catalysed by 2-aminoadipate transaminase: FACI_IFERC01G0891.
* Glyoxylate => Glycine. L-Alanine + Glyoxylate <=> Pyruvate + Glycine (R00369, EC 2.6.1.-). Catalysed by 2-aminoadipate transaminase: FACI_IFERC01G0891.
* Glycine => L-Serine. 5,10-Methylenetetrahydrofolate + Glycine + H2O <=> Tetrahydrofolate + L-Serine (R00945, EC 2.1.2.1). Catalysed by glycine hydroxymethyltransferase: FACI_IFERC01G0823, FACI_IFERC01G1667.
* Hydroxypyruvate => D-Glycerate. D-Glycerate + NAD+ <=> Hydroxypyruvate + NADH + H+ (R01388, EC 1.1.1.26). Catalysed by glyoxylate reductase: FACI_IFERC01G0424.
* Glycine => Ammonia. Glycine + Tetrahydrofolate + NAD+ <=> 5,10-Methylenetetrahydrofolate + Ammonia + CO2 + NADH + H+ (R01221, EC 1.4.1.27). Catalysed by glycine cleavage system P protein (glycine dehydrogenase) subunit 1: FACI_IFERC01G1467; glycine cleavage system P protein (glycine dehydrogenase) subunit 2: FACI_IFERC01G1468; dihydrolipoyl dehydrogenase: FACI_IFERC01G0869, FACI_IFERC01G1839; glycine cleavage system T protein (aminomethyltransferase): FACI_IFERC01G0946; glycine cleavage system H protein: FACI_IFERC01G1086.
* Formate <=> CO2. Formate + NAD+ <=> H+ + CO2 + NADH (R00519, EC 1.17.1.9). Catalysed by formate dehydrogenase major subunit: FACI_IFERC01G1916.
* Glycolate => Glyoxylate. Glycolate + Acceptor <=> Glyoxylate + Reduced acceptor (R00476, EC 1.1.99.14). Catalysed by glycolate dehydrogenase FAD-linked subunit: FACI_IFERC01G0214.
* Glycolate <=> Glyoxylate. Glycolate + NAD+ <=> Glyoxylate + NADH + H+ (R00717, EC 1.1.1.26). Catalysed by glyoxylate reductase: FACI_IFERC01G0424.
* L-Glutamate => L-Glutamine. ATP + L-Glutamate + Ammonia <=> ADP + Orthophosphate + L-Glutamine (R00253, EC 6.3.1.2). Catalysed by glutamine synthetase: FACI_IFERC01G0117, FACI_IFERC01G0960.
* D-Glycerate => 2-Phospho-D-glycerate. D-Glycerate + ATP <=> 2-Phospho-D-glycerate + ADP (R08572, EC 2.7.1.165). Catalysed by glycerate 2-kinase: FACI_IFERC01G1867.
* Acetate => Acetyl-CoA. ATP + Acetate + CoA <=> AMP + Diphosphate + Acetyl-CoA (R00235, EC 6.2.1.1). Catalysed by acetyl-CoA synthetase: FACI_IFERC01G0101.
* N-Formylderivatives => Formate. L-Formylkynurenine + H2O <=> Formate + L-Kynurenine (R01959, EC 3.5.1.9). Catalysed by arylformamidase: FACI_IFERC01G1363.

## Compounds on the reference map, across all species
Oxygen; CO2; Ammonia; Pyruvate; Acetyl-CoA; L-Glutamate; 2-Oxoglutarate; Hydrogen peroxide; Acetate; Oxaloacetate; Glycine; Succinate; Glyoxylate; L-Aspartate; Formate; L-Glutamine; L-Serine; Succinyl-CoA; Propanoyl-CoA; Glycerone phosphate; Butanoyl-CoA; (S)-Malate; Citrate; Glycolate; Hydroxypyruvate; 3-Phospho-D-glycerate; Oxalate; D-Glycerate; Glycolaldehyde; Isocitrate; Oxalyl-CoA; Acetoacetyl-CoA; cis-Aconitate; meso-Tartaric acid; 2-Phospho-D-glycerate; (S)-Methylmalonyl-CoA; Formyl-CoA; Crotonoyl-CoA; Pentanoyl-CoA; (R,R)-Tartaric acid; Dihydroxyfumarate; 2-Phosphoglycolate; 4-Hydroxy-2-oxoglutarate; 2-Hydroxy-3-oxopropanoate; D-Ribulose 1,5-bisphosphate; (R)-Methylmalonyl-CoA; Ethylene glycol; Mesaconate; 3-Ethylmalate; 3-Oxalomalate; 3-Propylmalate; Formyl phosphate; 2-Hydroxy-3-oxoadipate; 2-Hydroxy-3-oxosuccinate; trans-2,3-Epoxysuccinate; (R)-3-Hydroxybutanoyl-CoA; L-threo-3-Methylaspartate; L-Malyl-CoA; Iminoaspartate; L-erythro-3-Methylmalyl-CoA; 2-Methylfumaryl-CoA; N-Formylderivatives; (2S)-Ethylmalonyl-CoA; (2S)-Methylsuccinyl-CoA; D-erythro-3-Hydroxyaspartate; (2R)-Ethylmalonyl-CoA; D-Ribulose 1-phosphate

The pathway described above: Glyoxylate and dicarboxylate metabolism - Ferroplasma acidarmanus
KEGG pathway fac00630
Class: Metabolism > Carbohydrate metabolism

## Modules complete in this genome
* Glycine cleavage system (M00621)

## Related pathways
* Glycolysis / Gluconeogenesis; Citrate cycle (TCA cycle); Pentose phosphate pathway; Ascorbate and aldarate metabolism; Fatty acid degradation; Purine metabolism; Alanine, aspartate and glutamate metabolism; Glycine, serine and threonine metabolism; Cysteine and methionine metabolism; Pyruvate metabolism; Carbon fixation by Calvin cycle; Vitamin B6 metabolism; Nitrogen metabolism
